Ribosome 30S subunit in Basilea psittacipulmonis DSM 24701

Genome GCF_000743945.1 (Betaproteobacteria); 21 of 21 orthologous groups present.

- RpsA, Ribosomal protein S1 (COG0539): IX83_RS05745 (WP_038500154.1, 571 aa)
- RpsB, Ribosomal protein S2 (COG0052): IX83_RS04145 (WP_038499544.1, 258 aa)
- RpsC, Ribosomal protein S3 (COG0092): IX83_RS00695 (WP_038498016.1, 254 aa)
- RpsD, Ribosomal protein S4 or related protein (COG0522): IX83_RS07990 (WP_038501179.1, 207 aa)
- RpsE, Ribosomal protein S5 (COG0098): IX83_RS08025 (WP_038501199.1, 173 aa)
- RpsF, Ribosomal protein S6 (COG0360): IX83_RS03580 (WP_038499286.1, 123 aa)
- RpsG, Ribosomal protein S7 (COG0049): IX83_RS00360 (WP_038497846.1, 156 aa)
- RpsH, Ribosomal protein S8 (COG0096): IX83_RS08040 (WP_038501207.1, 131 aa)
- RpsI, Ribosomal protein S9 (COG0103): IX83_RS07210 (WP_038500803.1, 130 aa)
- RpsJ, Ribosomal protein S10 (COG0051): IX83_RS00375 (WP_038497856.1, 103 aa)
- RpsK, Ribosomal protein S11 (COG0100): IX83_RS07995 (WP_038501182.1, 131 aa)
- RpsL, Ribosomal protein S12 (COG0048): IX83_RS00355 (WP_038497843.1, 125 aa)
- RpsM, Ribosomal protein S13 (COG0099): IX83_RS08000 (WP_038501186.1, 121 aa)
- RpsN, Ribosomal protein S14 (COG0199): IX83_RS08045 (WP_038501210.1, 101 aa)
- RpsO, Ribosomal protein S15P/S13E (COG0184): IX83_RS07130 (WP_038500776.1, 89 aa)
- RpsP, Ribosomal protein S16 (COG0228): IX83_RS04520 (WP_038499712.1, 83 aa)
- RpsQ, Ribosomal protein S17 (COG0186): IX83_RS00710 (WP_038498025.1, 89 aa)
- RpsR, Ribosomal protein S18 (COG0238): IX83_RS03590 (WP_038499292.1, 90 aa)
- RpsS, Ribosomal protein S19 (COG0185): IX83_RS00685 (WP_038498011.1, 91 aa)
- RpsT, Ribosomal protein S20 (COG0268): IX83_RS02800 (WP_038498971.1, 87 aa)
- RpsU, Ribosomal protein S21 (COG0828): IX83_RS04275 (WP_038499609.1, 70 aa)
